L-kynurenine degradation in Aspergillus tamarii

Class: Amino-acid degradation. Proteins placed by automatic annotation (unreviewed entries).

Sub-pathway: L-alanine and anthranilate from L-kynurenine
Step 1 of 1: kynureninase (EC 3.7.1.3). Genes: BNA5 (BDV40DRAFT_296106, A0A5N6V7T5)
  L-kynurenine + H2O = anthranilate + L-alanine + H(+) [RHEA:16813]
  3-hydroxy-L-kynurenine + H2O = 3-hydroxyanthranilate + L-alanine + H(+) [RHEA:25143]
Step 1 of 1: kynureninase (EC 3.7.1.3). Genes: BNA5 (BDV40DRAFT_10051, A0A5N6UJJ3)
  3-hydroxy-L-kynurenine + H2O = 3-hydroxyanthranilate + L-alanine + H(+) [RHEA:25143]
  L-kynurenine + H2O = anthranilate + L-alanine + H(+) [RHEA:16813]
